# Clade-specific metabolism > Brassicaceae > glucosinolate biosynthesis

Organism: Zea mays
Source: MapMan bin assignment (MapMan store resource 537)

Clade-specific metabolism > Brassicaceae > glucosinolate biosynthesis > secondary modifications (2):
LOC100281397 LOC103639585

Clade-specific metabolism > Brassicaceae > glucosinolate biosynthesis > methylthioalkylmalate isomerase heterodimer (3):
LOC100286245, LOC100284902, LOC100193712

Clade-specific metabolism > Brassicaceae > glucosinolate biosynthesis > methylthioalkylmalate dehydrogenase (IPMDH) (2):
- LOC100283376 (3-isopropylmalate dehydrogenase 2)
- LOC100284589 (uncharacterized LOC100284589)

Clade-specific metabolism > Brassicaceae > glucosinolate biosynthesis > benzenic and indolic core structure (1):
LOC103638611

Clade-specific metabolism > Brassicaceae > glucosinolate biosynthesis > gamma-glutamyl peptidase (6):
- Zm00001d030802
- LOC100284640 (uncharacterized LOC100284640)
- LOC103647442 (gamma-glutamyl peptidase 3)
- LOC103654868 (gamma-glutamyl peptidase 3)
- LOC100284196 (defense-related protein)
- Zm00001d031085

Identifier: 30.1.1
Parent bin: Clade-specific metabolism > Brassicaceae
Child terms with annotated genes: Clade-specific metabolism > Brassicaceae > glucosinolate biosynthesis > secondary modifications (2); Clade-specific metabolism > Brassicaceae > glucosinolate biosynthesis > methylthioalkylmalate isomerase heterodimer (3); Clade-specific metabolism > Brassicaceae > glucosinolate biosynthesis > methylthioalkylmalate dehydrogenase (IPMDH) (2); Clade-specific metabolism > Brassicaceae > glucosinolate biosynthesis > benzenic and indolic core structure (1); Clade-specific metabolism > Brassicaceae > glucosinolate biosynthesis > gamma-glutamyl peptidase (6)
